A KEGG organism pathway
Organism: Amycolatopsis thermalba (Prokaryotes > Bacteria > Actinomycetota > Amycolatopsis)
Derived from the reference map by orthology, which does not show that the pathway is active here.
Only part of this genome's gene assignments is listed here.

[Reaction sequence 1 (genes listed for only part of it)]
Step 1: L-Aspartate => Iminoaspartate. Reaction R00481 or R07410 or R07407.
Step 2: Iminoaspartate => Quinolinate. Quinolinate + 2 H2O + Orthophosphate <=> Iminoaspartate + Glycerone phosphate (R04292, EC 2.5.1.72). Catalysed by quinolinate synthase: nadA (L1857_28355).
Step 3: Quinolinate => Nicotinate D-ribonucleotide. Nicotinate D-ribonucleotide + Diphosphate + CO2 <=> Quinolinate + 5-Phospho-alpha-D-ribose 1-diphosphate (R03348, EC 2.4.2.19). Catalysed by nicotinate-nucleotide pyrophosphorylase (carboxylating): nadC (L1857_28345).
Step 4: Nicotinate D-ribonucleotide <=> Deamino-NAD+. ATP + Nicotinate D-ribonucleotide <=> Diphosphate + Deamino-NAD+ (R03005, EC 2.7.7.18). Catalysed by nicotinate-nucleotide adenylyltransferase: nadD (L1857_11595).
Step 5: Deamino-NAD+ => NAD+. Reaction R00189 or R00257.

[Further reactions]
Maleic acid <=> Fumarate (R01087, EC 5.2.1.1). Catalysed by maleate isomerase: L1857_21470, L1857_31455.
Nicotinate D-ribonucleotide => Nicotinate D-ribonucleoside. Nicotinate D-ribonucleotide + H2O <=> Nicotinate D-ribonucleoside + Orthophosphate (R03346, EC 3.1.3.5). Catalysed by 5'-nucleotidase: L1857_01570; 5'-nucleotidase: L1857_33975.
Deamino-NAD+ => Nicotinate D-ribonucleotide. Deamino-NAD+ + H2O <=> AMP + Nicotinate D-ribonucleotide (R03004, EC 3.6.1.22). Catalysed by NAD+ diphosphatase: nudC (L1857_07815).
NAD+ => Nicotinamide D-ribonucleotide. NAD+ + H2O <=> AMP + Nicotinamide D-ribonucleotide (R00103, EC 3.6.1.22). Catalysed by NAD+ diphosphatase: nudC.
Nicotinamide D-ribonucleotide <=> NAD+. ATP + Nicotinamide D-ribonucleotide <=> Diphosphate + NAD+ (R00137, EC 2.7.7.18). Catalysed by nicotinate-nucleotide adenylyltransferase: nadD.
NAD+ <=> NADP+. NADPH + NAD+ + H+ <=> NADP+ + NADH + H+ (R13176, EC 7.1.1.1). Catalysed by proton-translocating NAD(P)+ transhydrogenase subunit beta: pntB (L1857_18245).
Nicotinamide D-ribonucleotide => Nicotinamide-beta-riboside. Nicotinamide D-ribonucleotide + H2O <=> Nicotinamide-beta-riboside + Orthophosphate (R02323, EC 3.1.3.5). Catalysed by 5'-nucleotidase: L1857_01570; 5'-nucleotidase: L1857_33975.

This pathway is Nicotinate and nicotinamide metabolism - Amycolatopsis thermalba.
KEGG pathway athm00760
Class: Metabolism > Metabolism of cofactors and vitamins
